FMN biosynthesis in Leishmania mexicana MHOM/GT/2001/U1103

Class: Cofactor biosynthesis. Proteins placed by automatic annotation (unreviewed entries).

Other members. Genes: LMXM_34_3160 (E9B6J5)
